Pathway: Oxidative phosphorylation - Pirellulimonas nuda
KEGG pathway pnd00190
Organism: Pirellulimonas nuda (Prokaryotes > Bacteria > Planctomycetota > Pirellulimonas)
Projected from a reference pathway through KEGG orthologs, so not all of it need apply to this organism.
Class: Metabolism > Energy metabolism

## Reactions
- Succinate + Quinone => Fumarate + Hydroquinone. Quinone + Succinate <=> Hydroquinone + Fumarate (R02164, EC 1.3.5.1). Catalysed by succinate dehydrogenase flavoprotein subunit: frdA (Pla175_49490); succinate dehydrogenase iron-sulfur subunit: frdB (Pla175_49480); succinate dehydrogenase cytochrome b subunit: sdhC (Pla175_49500).
- Ubiquinone + NADH + H+ => Ubiquinol + NAD+. Ubiquinone + NADH + H+ + 4 H+ <=> Ubiquinol + NAD+ + 4 H+ (R11945, EC 7.1.1.2). Catalysed by NADH-quinone oxidoreductase subunit A: ndhC (Pla175_33590); NADH-quinone oxidoreductase subunit B: nqo6 (Pla175_21360); NADH-quinone oxidoreductase subunit C: ndhJ (Pla175_33580); NADH-quinone oxidoreductase subunit D: ndhH (Pla175_33570); NADH-quinone oxidoreductase subunit H: nuoH (Pla175_39660); NADH-quinone oxidoreductase subunit I: ndhI (Pla175_33600); NADH-quinone oxidoreductase subunit J: nuoJ (Pla175_39650); NADH-quinone oxidoreductase subunit K: nuoK (Pla175_39630); NADH-quinone oxidoreductase subunit L: nuoL_2 (Pla175_36510), nuoL_3 (Pla175_39620); NADH-quinone oxidoreductase subunit M: nuoM_1 (Pla175_36500), nuoM_2 (Pla175_39610); NADH-quinone oxidoreductase subunit N: nuoN (Pla175_39600).

## Other genes on the map
- Pla175_12710: NADH dehydrogenase-like protein [K03885; EC 1.6.5.9]
- Pla175_45770: NADH dehydrogenase-like protein [K03885; EC 1.6.5.9]
- qcrB (Pla175_12650): Menaquinol-cytochrome c reductase cytochrome b subunit [K00412]
- petC (Pla175_12640): Cytochrome b6-f complex iron-sulfur subunit [K03886; EC 7.1.1.8]
- ctaB2 (Pla175_07760): Protoheme IX farnesyltransferase 2 [K02257; EC 2.5.1.141]
- Pla175_50570: hypothetical protein [K02277; EC 7.1.1.9]
- ctaE_1 (Pla175_29760): Cytochrome c oxidase subunit 3 [K02276; EC 7.1.1.9]
- ctaE_2 (Pla175_50560): Cytochrome c oxidase subunit 3 [K02276; EC 7.1.1.9]
- ctaD_2 (Pla175_50550): Cytochrome c oxidase subunit 1 [K02274; EC 7.1.1.9]
- ctaD_1 (Pla175_12610): Cytochrome c oxidase subunit 1 [K15408; EC 7.1.1.9]
- ctaC_1 (Pla175_12600): Cytochrome c oxidase subunit 2 precursor [K02275; EC 7.1.1.9]
- ctaC_2 (Pla175_50540): Cytochrome c oxidase subunit 2 precursor [K02275; EC 7.1.1.9]
- ctaA (Pla175_07750): Heme A synthase [K02259; EC 1.17.99.9]
- Pla175_44410: hypothetical protein [K15862; EC 7.1.1.9]
- Pla175_44420: Cbb3-type cytochrome oxidase component FixQ [K00407]
- ccoP2 (Pla175_44430): Cbb3-type cytochrome c oxidase subunit CcoP2 [K00406]
- Pla175_01140: Bacterial Cytochrome Ubiquinol Oxidase [K00425; EC 7.1.1.7]
- atpA (Pla175_20060): ATP synthase subunit alpha [K02111; EC 7.1.2.2, 7.2.2.1]
- atpD (Pla175_20080): ATP synthase subunit beta [K02112; EC 7.1.2.2, 7.2.2.1]
- atpG (Pla175_20070): ATP synthase gamma chain [K02115]
- atpH (Pla175_20050): ATP synthase subunit delta [K02113]
- atpC (Pla175_20090): ATP synthase epsilon chain, sodium ion specific [K02114]
- atpB (Pla175_20020): ATP synthase subunit a [K02108]
- atpF (Pla175_20040): ATP synthase subunit b [K02109]
- atpE (Pla175_20030): ATP synthase subunit c [K02110]
- ppa (Pla175_11480): Inorganic pyrophosphatase [K01507; EC 3.6.1.1]
- ppk (Pla175_41770): Polyphosphate kinase [K00937; EC 2.7.4.1]
- Pla175_24070: Polyphosphate kinase 2 (PPK2) [K22468; EC 2.7.4.34]

## Modules complete in this genome
- Cytochrome c oxidase, cbb3-type (M00156)
- Cytochrome c oxidase, prokaryotes (M00155)
- F-type ATPase, prokaryotes and chloroplasts (M00157)
